Pathway: Valine, leucine and isoleucine biosynthesis - Lacticaseibacillus paracasei BL23
KEGG pathway lcb00290
Organism: Lacticaseibacillus paracasei BL23 (Prokaryotes > Bacteria > Bacilli > Lacticaseibacillus)
Projected from a reference pathway through KEGG orthologs, so not all of it need apply to this organism.
Class: Metabolism > Amino acid metabolism

## Reactions
  Pyruvate => (S)-2-Acetolactate. (S)-2-Acetolactate + CO2 <=> 2 Pyruvate (R00226, EC 2.2.1.6). Catalysed by acetolactate synthase I/II/III large subunit: als (LCABL_20650).
  3-Methyl-2-oxobutanoic acid => L-Valine. L-Valine + 2-Oxoglutarate <=> 3-Methyl-2-oxobutanoic acid + L-Glutamate (R01214, EC 2.6.1.42). Catalysed by branched-chain amino acid aminotransferase: ilvE (LCABL_22070).
  2-Oxobutanoate => (S)-2-Aceto-2-hydroxybutanoate. Pyruvate + 2-Oxobutanoate <=> (S)-2-Aceto-2-hydroxybutanoate + CO2 (R08648, EC 2.2.1.6). Catalysed by acetolactate synthase I/II/III large subunit: als.
  (S)-3-Methyl-2-oxopentanoic acid => L-Isoleucine. L-Isoleucine + 2-Oxoglutarate <=> (S)-3-Methyl-2-oxopentanoic acid + L-Glutamate (R02199, EC 2.6.1.42). Catalysed by branched-chain amino acid aminotransferase: ilvE.
  L-Threonine => 2-Oxobutanoate. L-Threonine <=> 2-Oxobutanoate + Ammonia (R00996, EC 4.3.1.19). Catalysed by threonine dehydratase: tdcB (LCABL_23570).
  L-Leucine <=> 4-Methyl-2-oxopentanoate. L-Leucine + 2-Oxoglutarate <=> 4-Methyl-2-oxopentanoate + L-Glutamate (R01090, EC 2.6.1.42). Catalysed by branched-chain amino acid aminotransferase: ilvE.
